16S rRNA modification in Lautropia mirabilis NCTC12852

Genome GCF_900637555.1 (Betaproteobacteria); 11 of 16 orthologous groups present.

- RsmA, 16S rRNA A1518 and A1519 N6-dimethyltransferase RsmA/KsgA/DIM1 (COG0030; EC 2.1.1.182): EL249_RS05940 (WP_005673717.1, 700 aa), EL249_RS12310 (WP_005671899.1, 282 aa)
  adenosine(1518)/adenosine(1519) in 16S rRNA + 4 S-adenosyl-L-methionine = N(6)-dimethyladenosine(1518)/N(6)-dimethyladenosine(1519) in 16S rRNA + 4 S-adenosyl-L-homocysteine + 4 H(+)
- RsmB, 16S rRNA C967 or C1407 C5-methylase, RsmB/RsmF family (COG0144; EC 2.1.1.176): EL249_RS02525 (WP_005674543.1, 491 aa), EL249_RS11260 (WP_005672270.1, 476 aa)
  cytidine(967) in 16S rRNA + S-adenosyl-L-methionine = 5-methylcytidine(967) in 16S rRNA + S-adenosyl-L-homocysteine + H(+)
- RsmD, 16S rRNA G966 N2-methylase RsmD (COG0742; EC 2.1.1.171): EL249_RS01270 (WP_005674854.1, 200 aa)
  guanosine(966) in 16S rRNA + S-adenosyl-L-methionine = N(2)-methylguanosine(966) in 16S rRNA + S-adenosyl-L-homocysteine + H(+)
- RsmE, 16S rRNA U1498 N3-methylase RsmE (COG1385; EC 2.1.1.193): EL249_RS11975 (WP_005672007.1, 275 aa)
  uridine(1498) in 16S rRNA + S-adenosyl-L-methionine = N(3)-methyluridine(1498) in 16S rRNA + S-adenosyl-L-homocysteine + H(+)
- RsmG, 16S rRNA G527 N7-methylase RsmG (COG0357; EC 2.1.1.170): EL249_RS03040 (WP_005674417.1, 341 aa)
  guanosine(527) in 16S rRNA + S-adenosyl-L-methionine = N(7)-methylguanosine(527) in 16S rRNA + S-adenosyl-L-homocysteine
- RmsH, 16S rRNA C1402 N4-methylase RsmH (COG0275; EC 2.1.1.199): EL249_RS04150 (WP_050782077.1, 323 aa)
  cytidine(1402) in 16S rRNA + S-adenosyl-L-methionine = N(4)-methylcytidine(1402) in 16S rRNA + S-adenosyl-L-homocysteine + H(+)
- RsmI, 16S rRNA C1402 (ribose-2'-O) methylase RsmI (COG0313; EC 2.1.1.198): EL249_RS03125 (WP_005674396.1, 277 aa), EL249_RS09975 (WP_005672694.1, 245 aa)
  cytidine(1402) in 16S rRNA + S-adenosyl-L-methionine = 2'-O-methylcytidine(1402) in 16S rRNA + S-adenosyl-L-homocysteine + H(+)
- RimM, 16S rRNA maturation factor RimM (COG0806): EL249_RS06400 (WP_005673616.1, 195 aa)
- RsuA, 16S rRNA U516 or 23S rRNA U2605 pseudouridylate synthase RsuA (COG1187; EC 5.4.99.19): EL249_RS04520 (WP_005674073.1, 193 aa), EL249_RS06960 (WP_005673493.1, 918 aa)
  uridine(516) in 16S rRNA = pseudouridine(516) in 16S rRNA
- YbeY, 16S rRNA maturation RNase YbeY (COG0319): EL249_RS12195 (WP_005671932.1, 187 aa)
- RlmE, 16S rRNA U1369 methylase RlmE/FtsJ (COG0293): EL249_RS06540 (WP_005673585.1, 239 aa)
Not found in this genome: RsmC (COG2813), IMP4 (COG2136), Nop10 (COG2260), Tsr3 (COG2042), GAR1 (COG3277)
